5-phospho-alpha-D-ribose 1-diphosphate biosynthesis in Mesorhizobium zhangyense

Class: Metabolic intermediate biosynthesis. Proteins placed by automatic annotation (unreviewed entries).

Sub-pathway: 5-phospho-alpha-D-ribose 1-diphosphate from D-ribose 5-phosphate (route I)
Step 1 of 1: ribose-phosphate diphosphokinase (EC 2.7.6.1). Genes: prs (G6N74_09720, A0A7C9V6Y6)
  D-ribose 5-phosphate + ATP = 5-phospho-alpha-D-ribose 1-diphosphate + AMP + H(+) [RHEA:15609]

Sub-pathway: 5-phospho-alpha-D-ribose 1-diphosphate from D-ribose 5-phosphate (route II)
Step 3 of 3: ribose 1,5-bisphosphate phosphokinase (EC 2.7.4.23). Genes: phnN (G6N74_17490, A0A7C9V7M4)
  alpha-D-ribose 1,5-bisphosphate + ATP = 5-phospho-alpha-D-ribose 1-diphosphate + ADP [RHEA:20109]

Not placed at a step:
Member: phosphopentomutase (EC 5.4.2.7). Genes: deoB (G6N74_10835, A0A7C9V6I8)
  2-deoxy-alpha-D-ribose 1-phosphate = 2-deoxy-D-ribose 5-phosphate [RHEA:27658]
  alpha-D-ribose 1-phosphate = D-ribose 5-phosphate [RHEA:18793]
